Organism: Homo sapiens

Components:
CPEB4 (Cytoplasmic polyadenylation element-binding protein 4, UniProt Q17RY0)
CPEB2 (Cytoplasmic polyadenylation element-binding protein 2, UniProt Q7Z5Q1)
CPEB3 (Cytoplasmic polyadenylation element-binding protein 3, UniProt Q8NE35)

hu.MAP: huMAP3_00645.1
Evidence: machine learning method evidence used in automatic assertion (ECO:0008004)

Complex: Predicted complex CPEB2-CPEB3-CPEB4
Complex Portal accession: CPX-13362